Pathway: Glutathione metabolism - Massilia antarctica
KEGG pathway manc00480
Organism: Massilia antarctica (Prokaryotes > Bacteria > Betaproteobacteria > Massilia)
Projected from a reference pathway through KEGG orthologs, so not all of it need apply to this organism.
Class: Metabolism > Metabolism of other amino acids

Glutathione biosynthesis, glutamate => glutathione (module M00118, complete in this genome):
1. L-Glutamate => gamma-L-Glutamyl-L-cysteine. ATP + L-Glutamate + L-Cysteine <=> ADP + Orthophosphate + gamma-L-Glutamyl-L-cysteine (R00894, EC 6.3.2.2). Catalysed by glutamate---cysteine ligase: IV454_08545, gshA (IV454_12785); glutamate---cysteine ligase / carboxylate-amine ligase: IV454_03510.
2. gamma-L-Glutamyl-L-cysteine => Glutathione. ATP + gamma-L-Glutamyl-L-cysteine + Glycine <=> ADP + Orthophosphate + Glutathione (R00497, EC 6.3.2.3). Catalysed by glutathione synthase: gshB (IV454_12790).

Further reactions:
5-Oxoproline => L-Glutamate. ATP + 5-Oxoproline + 2 H2O <=> ADP + Orthophosphate + L-Glutamate (R00251, EC 3.5.2.9). Catalysed by 5-oxoprolinase (ATP-hydrolysing): IV454_24610.
Glutathione => Glutathione disulfide. Hydrogen peroxide + 2 Glutathione <=> Glutathione disulfide + 2 H2O (R00274, EC 1.11.1.9). Catalysed by glutathione peroxidase: IV454_08265, IV454_13560.
Glutathione => Cys-Gly + L-Glutamate. Glutathione + H2O <=> Cys-Gly + L-Glutamate (R00494, EC 3.4.19.13). Catalysed by gamma-glutamyltranspeptidase / glutathione hydrolase: ggt (IV454_13825), ggt (IV454_16800).
Cys-Gly => Glycine + L-Cysteine. Cys-Gly + H2O <=> L-Cysteine + Glycine (R00899, EC 3.4.11.1, 3.4.11.2, 3.4.13.-). Catalysed by leucyl aminopeptidase: IV454_17250; aminopeptidase N: pepN (IV454_02170), pepN (IV454_18295); dipeptidase D: IV454_15315.
Glutathione + L-Amino acid => (5-L-Glutamyl)-L-amino acid + Cys-Gly. Glutathione + L-Amino acid <=> Cys-Gly + (5-L-Glutamyl)-L-amino acid (R01262, EC 2.3.2.2). Catalysed by gamma-glutamyltranspeptidase / glutathione hydrolase: ggt.
RX + Glutathione => R-S-Glutathione. RX + Glutathione <=> Halide + R-S-Glutathione (R03522, EC 2.5.1.18). Catalysed by glutathione S-transferase: gstA (IV454_02920), IV454_05425, IV454_05750, IV454_06465, IV454_07915, IV454_09625, gstA (IV454_10860), yfcF (IV454_11470), IV454_11885, IV454_17135, IV454_19110, IV454_27490, IV454_30345.
R-S-Glutathione => R-S-Cysteinylglycine + L-Glutamate. R-S-Glutathione + H2O <=> R-S-Cysteinylglycine + L-Glutamate (R03916, EC 2.3.2.2). Catalysed by gamma-glutamyltranspeptidase / glutathione hydrolase: ggt.
R-S-Cysteinylglycine => S-Substituted L-cysteine + Glycine. R-S-Cysteinylglycine + H2O <=> S-Substituted L-cysteine + Glycine (R04951, EC 3.4.11.1, 3.4.11.2, 3.4.13.-). Catalysed by leucyl aminopeptidase: IV454_17250; aminopeptidase N: pepN; dipeptidase D: IV454_15315.
Glutathione <=> Cys-Gly + 5-Oxoproline (R11861, EC 4.3.2.7). Catalysed by glutathione-specific gamma-glutamylcyclotransferase: IV454_31035.
Glutathione => Glutathione disulfide. 2 Glutathione + ROOH <=> Glutathione disulfide + H2O + ROH (R12578, EC 1.11.1.27). Catalysed by glutathione-dependent peroxiredoxin: IV454_29505; glutaredoxin/glutathione-dependent peroxiredoxin: IV454_14015.
NADP+ => NADPH. Isocitrate + NADP+ <=> 2-Oxoglutarate + CO2 + NADPH + H+ (R00267, EC 1.1.1.42). Catalysed by isocitrate dehydrogenase: icd (IV454_17115).
NADP+ => NADPH. beta-D-Glucose 6-phosphate + NADP+ <=> D-Glucono-1,5-lactone 6-phosphate + NADPH + H+ (R02736, EC 1.1.1.363, 1.1.1.49). Catalysed by glucose-6-phosphate 1-dehydrogenase: zwf (IV454_15440).
Putrescine => Spermidine. S-Adenosylmethioninamine + Putrescine <=> 5'-Methylthioadenosine + Spermidine (R01920, EC 2.5.1.16). Catalysed by spermidine synthase: IV454_15715, IV454_28415.
Cadaverine => Aminopropylcadaverine. S-Adenosylmethioninamine + Cadaverine <=> 5'-Methylthioadenosine + Aminopropylcadaverine (R08359, EC 2.5.1.16). Catalysed by spermidine synthase: IV454_15715, IV454_28415.

Other genes on the map:
[EC:3.4.13.-]

Modules complete in this genome:
Glutathione biosynthesis, glutamate => glutathione (M00118)
